Ion homeostasis

Organism: Sus scrofa
Source: Reactome R-SSC-5578775; GO: regulation of cardiac conduction (GO:1903779)

Inferred computationally, by protein orthology, from the curated human pathway; names of forms and residue numbers follow that pathway's proteins.

Part of: Cardiac conduction

References, PMID: 17017901, 26140724

Steps, following the curated links (steps without a link are placed after those that make their inputs):

Step 1: ATP1A:ATP1B:FXYD binds cardiac glycosides
ATP1A:ATP1B:FXYD [plasma membrane] + cardiac glycosides [extracellular region] → ATP1A:ATP1B:FXYD:cardiac glycosides [plasma membrane]
Where:
  ATP1A:ATP1B:FXYD = complex of ATP1A, FXYDs, ATP1B
  ATP1A = any of A0A8D0IS20, ATP1A3, Homologues of ATP1A4
  Homologues of ATP1A4 = any of ATP1A4, ATP1A4 (ATP1A2)
  FXYDs = any of FXYD1 (FXYD7), FXYD6
  ATP1B = any of ATP1B1, ATP1B2, ATP1B3
  cardiac glycosides = any of ouabain, digoxin, digitoxin, acetyldigitoxin, deslanoside
  ouabain = ouabain [Guide to Pharmacology:4826]
  digoxin = digoxin [Guide to Pharmacology:4726]
  digitoxin = digitoxin [Guide to Pharmacology:6782]
  acetyldigitoxin = acetyldigitoxin [Guide to Pharmacology:6794]
  deslanoside = deslanoside [Guide to Pharmacology:6806]
  ATP1A:ATP1B:FXYD:cardiac glycosides = complex of ATP1A:ATP1B:FXYD, cardiac glycosides
References, PMID: 20388710, 6328127, 28645727, 19751721, 25994790

Step 2: ATP1A:ATP1B:FXYD exchanges 3Na+ for 2K+
H2O [cytosol] + 3 Na+ [cytosol] + ATP [cytosol] + 2 K+ [extracellular region] → ADP [cytosol] + 3 Na+ [extracellular region] + Pi [cytosol] + 2 K+ [cytosol]
Catalyst: ATP1A:ATP1B:FXYD [plasma membrane], P-type sodium:potassium-exchanging transporter activity (EC 7.2.2.13)
Negative regulators: ATP1A:ATP1B:FXYD:cardiac glycosides [plasma membrane]
References, PMID: 11062458, 2430951, 16403837, 8918259, 15260953, 2559024, 17357072, 2838329, 2477373, 8798450, 12119109, 12953268, 15174025

Step 3: KCNJ11:ABCC9 binds nicorandil
KCNJ11:ABCC9 [plasma membrane] + nicorandil [extracellular region] → KCNJ11:ABCC9:nicorandil [plasma membrane]
Where:
  KCNJ11:ABCC9 = complex of KCNJ11, ABCC9
  nicorandil = nicorandil [Guide to Pharmacology:2411]
  KCNJ11:ABCC9:nicorandil = complex of KCNJ11:ABCC9, nicorandil
References, PMID: 10220561, 2150592, 31831918

Step 4: KCNJ11:ABCC9 transports K+ from extracellular region to cytosol
K+ [extracellular region] → K+ [cytosol]
Catalyst: KCNJ11:ABCC9 [plasma membrane], inward rectifier potassium channel activity
Positive regulators: KCNJ11:ABCC9:nicorandil [plasma membrane]
References, PMID: 9831708, 17855752

Step 5: ATP2B4 binds to NOS1, inhibiting it
ATP2B4 [plasma membrane] + NOS1 [cytosol] → ATP2B4:NOS1 [plasma membrane]
Where:
  ATP2B4:NOS1 = complex of ATP2B4, NOS1
References, PMID: 19278978, 23549614

Step 6: PRKACA phosphorylates TNNI3
TNNI3 + 2 ATP → 2 ADP + phospho-TNNI3
Compartment: cytosol
Catalyst: PRKACA, cAMP-dependent protein kinase activity (EC 2.7.11.11)
Positive regulators: ATP2B4:NOS1 [plasma membrane]
Where:
  phospho-TNNI3: with O-phospho-L-serine at 23, O-phospho-L-serine at 24
References, PMID: 2226863, 9346285, 22972900, 23610579

Step 7: PRKACA phosphorylates PLN
5 ATP [cytosol] + PLN pentamer [sarcoplasmic reticulum membrane] → 5 ADP [cytosol] + p-S16-PLN pentamer [sarcoplasmic reticulum membrane]
Catalyst: PRKACA [cytosol], cAMP-dependent protein kinase activity (EC 2.7.11.11)
Positive regulators: ATP2B4:NOS1 [plasma membrane]
Where:
  PLN pentamer = complex of 5 PLN
  p-S16-PLN pentamer = complex of 5 phospho-PLN
  phospho-PLN: with O-phospho-L-serine at 16
References, PMID: 21108950, 22707725

Step 8: DMPK phosphorylates PLN
5 ATP [cytosol] + PLN pentamer [sarcoplasmic reticulum membrane] → 5 ADP [cytosol] + p-S16-PLN pentamer [sarcoplasmic reticulum membrane]
Catalyst: DMPK dimer [sarcoplasmic reticulum membrane], protein serine/threonine kinase activity (EC 2.7.11.-)
Where:
  DMPK dimer = complex of 2 DMPK
References, PMID: 15598648, 12832055, 22427649, 10913253
Leads to: step 9

Step 9: Sequestration of Ca2+ to intracellular stores
2 Ca2+ [cytosol] + 2 H+ [endoplasmic reticulum lumen] → 2 H+ [cytosol] + 2 Ca2+ [endoplasmic reticulum lumen]
Catalyst: ATP2A1-3 [endoplasmic reticulum membrane], P-type calcium transporter activity (EC 7.2.2.10)
Positive regulators: p-S16-PLN pentamer [sarcoplasmic reticulum membrane] | SRI [sarcoplasmic reticulum membrane]
Negative regulators: PLN pentamer [sarcoplasmic reticulum membrane]
Where:
  ATP2A1-3 = any of ATP2A1, ATP2A2, ATP2A3
References, PMID: 2844796, 7702581, 2953725, 23362265, 7929371, 15754088, 12167852

Step 10: RYR tetramers transport Ca2+ from sarcoplasmic reticulum lumen to cytosol
Ca2+ [sarcoplasmic reticulum lumen] → Ca2+ [cytosol]
Catalyst: RYR tetramer:FKBP1B tetramer:CASQ polymer:TRDN:junctin [sarcoplasmic reticulum membrane], calcium-induced calcium release activity (active unit: RYR tetramers)
Positive regulators: ATP [cytosol] | Ca2+ [cytosol] | SRI [sarcoplasmic reticulum membrane]
Where:
  RYR tetramer:FKBP1B tetramer:CASQ polymer:TRDN:junctin = complex of RYR tetramers, TRDN, FKBP1B tetramer, CASQ polymer, ASPH
  RYR tetramers = any of RYR2 tetramer, RYR3 tetramer
  RYR2 tetramer = complex of 4 RYR2
  RYR3 tetramer = complex of 4 RYR3
  FKBP1B tetramer = complex of 4 FKBP1B
  CASQ polymer = any of CASQ1 polymer, CASQ2 polymer
References, PMID: 19278523, 15147738, 2536303, 9395096, 2321095, 7588753, 15050380, 2298749, 8809036, 17881003, 17699613, 20961976, 20388639, 15916532, 19434403, 10830164

Step 11: Transport of Ca++ from platelet dense tubular system to cytoplasm
Ca2+ [platelet dense tubular network lumen] → Ca2+ [cytosol]
Catalyst: IP3R tetramer:I(1,4,5)P3:4xCa2+ [platelet dense tubular network membrane], calcium channel activity
Where:
  IP3R tetramer:I(1,4,5)P3:4xCa2+ = complex of 4 Ca2+, 4 I(1,4,5)P3, IP3R tetramer
  I(1,4,5)P3 = 1D-myo-inositol 1,4,5-trisphosphate(6-)
  IP3R tetramer = complex of 4 IP3R subunits
  IP3R subunits = any of ITPR3, ITPR1
References, PMID: 11413485, 17429043, 1693919
Follows, from another pathway: Binding of IP3 to IP3 receptor (in Effects of PIP2 hydrolysis)
Leads on, in another pathway, to: Activation of conventional Protein Kinase C (in Response to elevated platelet cytosolic Ca2+)

Step 12: SLC8A1,2,3 exchange 3Na+ for Ca2+
Ca2+ [cytosol] + 3 Na+ [extracellular region] → 3 Na+ [cytosol] + Ca2+ [extracellular region]
Catalyst: SLC8A1,2,3 [plasma membrane], calcium:sodium antiporter activity
Positive regulators: SRI [sarcoplasmic reticulum membrane]
Where:
  SLC8A1,2,3 = any of SLC8A1, SLC8A2, SLC8A3
References, PMID: 8021246, 1374913, 12406570, 20298697, 26421717

Step 13: AHCYL1:NAD+ binds ITPR1:I(1,3,5)P3 tetramer, inhibiting it
AHCYL1:NAD+ + ITPR:I(1,4,5)P3 tetramer → AHCYL1:NAD+:ITPR1:I(1,4,5)P3 tetramer
Compartment: endoplasmic reticulum membrane
Where:
  AHCYL1:NAD+ = complex of AHCYL1, NAD
  ITPR:I(1,4,5)P3 tetramer = complex of 4 IP3, Ca-channel (closed)
  IP3 = 1D-myo-inositol 1,4,5-trisphosphate(6-)
  Ca-channel (closed) = any of ITPR1 tetramer, IP3-gated Ca-channel type 3
  ITPR1 tetramer = complex of 4 ITPR1
  IP3-gated Ca-channel type 3 = complex of 4 ITPR3
  AHCYL1:NAD+:ITPR1:I(1,4,5)P3 tetramer = complex of AHCYL1:NAD+, ITPR:I(1,4,5)P3 tetramer
References, PMID: 11904675, 16754674

Step 14: Calcium Influx via TRPC1
Ca2+ [extracellular region] → Ca2+ [cytosol]
Catalyst: STIM1:TRPC1 [plasma membrane], monoatomic cation channel activity (active unit: TRPC1)
Where:
  STIM1:TRPC1 = complex of TRPC1, STIM1 Dimer
  STIM1 Dimer = complex of 2 STIM1
References, PMID: 18995841, 17224452, 17486119, 22210847
Follows, from another pathway: STIM1 Binds TRPC1 (in Antigen activates B Cell Receptor (BCR) leading to generation of second messengers)

Step 15: PMCA extrusion of Ca2+
Ca2+ [cytosol] → Ca2+ [extracellular region]
Catalyst: PMCAs [plasma membrane], P-type calcium transporter activity (EC 7.2.2.10)
Where:
  PMCAs = any of ATP2B1, ATP2B2, ATP2B3, ATP2B4
References, PMID: 5961668, 15709690, 6218823, 2844759

Participating genes (37): A0A8D0IS20, ABCC9, AHCYL1, ASPH, ATP1A2, ATP1A3, ATP1A4, ATP1B1, ATP1B2, ATP1B3, ATP2A1, ATP2A2, ATP2A3, ATP2B1, ATP2B2, ATP2B3, ATP2B4, DMPK, FKBP1B, FXYD6, FXYD7, ITPR1, ITPR3, KCNJ11, NOS1, PLN, PRKACA, RYR2, RYR3, SLC8A1, SLC8A2, SLC8A3, SRI, STIM1, TNNI3, TRDN, TRPC1